One subsystem of EMBL GEMs Fischerella thermalis PCC 7521, a genome-scale metabolic model of Fischerella thermalis PCC 7521: 3 reactions and 4 genes.
The model file names no subsystems; reactions are grouped by the subsystem or pathway that their identifiers have in BiGG, VMH, KEGG or MetaCyc, so a group may be only a fragment of its pathway.

1. Phenylacetate-CoA ligase (indoleacetate)
   ATP + CoA + Indole 3 acetate => AMP + Diphosphate + S-2-(indol-3-yl)acetyl-CoA  (cytosol)
   Genes: UYK_RS0115890

2. PUTA3, EC 1.2.1.88
   L-Glutamate 5-semialdehyde + H2O + NAD+ => L-Glutamate + 2 H+ + NADH  (cytosol)
   Genes: pruA

3. Ornithine transacetylase, EC 2.3.1.35
   N2-Acetyl-L-ornithine + L-Glutamate <=> N-Acetyl-L-glutamate + Ornithine  (cytosol)
   Genes: UYK_RS0108295 or argJ

Subsystem: Amino Acid Metabolism